Organism: Candidatus Nitrosopelagicus brevis. Proteins placed by automatic annotation (unreviewed entries).

Other members. Genes: glyA (A7X95_05065, A0A0A7V3W8)

Pathway: glycine biosynthesis (amino-acid biosynthesis) in Candidatus Nitrosopelagicus brevis.
